A KEGG organism pathway
Organism: Pullulanibacillus sp. KACC 23026 (Prokaryotes > Bacteria > Bacilli > Pullulanibacillus)
Derived from the reference map by orthology, which does not show that the pathway is active here.

Reaction sequence 1 (genes listed for only part of it):
1) Malonyl-[acyl-carrier protein] => Malonyl-[acp] methyl ester. Reaction R09543. No gene is listed for this step.
2) Malonyl-[acp] methyl ester => 3-Ketoglutaryl-[acp] methyl ester. Malonyl-[acp] methyl ester + Malonyl-[acyl-carrier protein] <=> 3-Ketoglutaryl-[acp] methyl ester + CO2 + Acyl-carrier protein (R10115, EC 2.3.1.179). Catalysed by 3-oxoacyl-[acyl-carrier-protein] synthase II: PU629_12470, fabF (PU629_12580), fabF (PU629_17645), fabF (PU629_20000).
3) 3-Ketoglutaryl-[acp] methyl ester => 3-Hydroxyglutaryl-[acp] methyl ester. 3-Ketoglutaryl-[acp] methyl ester + NADPH + H+ <=> 3-Hydroxyglutaryl-[acp] methyl ester + NADP+ (R10116, EC 1.1.1.100). Catalysed by 3-oxoacyl-[acyl-carrier protein] reductase: PU629_02595, PU629_05830, PU629_09885, PU629_11530, PU629_11660, PU629_15530, fabG (PU629_15855).
4) 3-Hydroxyglutaryl-[acp] methyl ester => Enoylglutaryl-[acp] methyl ester. 3-Hydroxyglutaryl-[acp] methyl ester <=> Enoylglutaryl-[acp] methyl ester + H2O (R10117, EC 4.2.1.59). Catalysed by 3-hydroxyacyl-[acyl-carrier-protein] dehydratase: fabZ (PU629_01895).
5) Enoylglutaryl-[acp] methyl ester => Glutaryl-[acp] methyl ester. Enoylglutaryl-[acp] methyl ester + NADPH + H+ <=> Glutaryl-[acp] methyl ester + NADP+ (R10118, EC 1.3.1.10). Catalysed by enoyl-[acyl-carrier protein] reductase I: fabI (PU629_17515).
6) Glutaryl-[acp] methyl ester => 3-Ketopimeloyl-[acp] methyl ester. Glutaryl-[acp] methyl ester + Malonyl-[acyl-carrier protein] <=> 3-Ketopimeloyl-[acp] methyl ester + CO2 + Acyl-carrier protein (R10119, EC 2.3.1.179). Catalysed by 3-oxoacyl-[acyl-carrier-protein] synthase II: PU629_12470, fabF.
7) 3-Ketopimeloyl-[acp] methyl ester => 3-Hydroxypimeloyl-[acp] methyl ester. 3-Ketopimeloyl-[acp] methyl ester + NADPH + H+ <=> 3-Hydroxypimeloyl-[acp] methyl ester + NADP+ (R10120, EC 1.1.1.100). Catalysed by 3-oxoacyl-[acyl-carrier protein] reductase: PU629_02595, PU629_05830, PU629_09885, PU629_11530, PU629_11660, PU629_15530, fabG.
8) 3-Hydroxypimeloyl-[acp] methyl ester => Enoylpimeloyl-[acp] methyl ester. 3-Hydroxypimeloyl-[acp] methyl ester <=> Enoylpimeloyl-[acp] methyl ester + H2O (R10121, EC 4.2.1.59). Catalysed by 3-hydroxyacyl-[acyl-carrier-protein] dehydratase: fabZ.
9) Enoylpimeloyl-[acp] methyl ester => Pimeloyl-[acyl-carrier protein] methyl ester. Enoylpimeloyl-[acp] methyl ester + NADPH + H+ <=> Pimeloyl-[acyl-carrier protein] methyl ester + NADP+ (R10122, EC 1.3.1.10). Catalysed by enoyl-[acyl-carrier protein] reductase I: fabI.
10) Pimeloyl-[acyl-carrier protein] methyl ester => Pimeloyl-[acyl-carrier protein]. Reaction R09725. No gene is listed for this step.

Further reactions:
* Biotin => Biotinyl-5'-AMP. ATP + Biotin <=> Diphosphate + Biotinyl-5'-AMP (R01074, EC 6.3.4.15). Catalysed by BirA family transcriptional regulator, biotin operon repressor / biotin---[acetyl-CoA-carboxylase] ligase: PU629_14335.
* Biotinyl-5'-AMP => Holo-[carboxylase]. Biotinyl-5'-AMP + Apo-[carboxylase] <=> AMP + Holo-[carboxylase] (R05145, EC 6.3.4.15). Catalysed by BirA family transcriptional regulator, biotin operon repressor / biotin---[acetyl-CoA-carboxylase] ligase: PU629_14335.

Name of this pathway: Biotin metabolism - Pullulanibacillus sp. KACC 23026
KEGG pathway puk00780
Class: Metabolism > Metabolism of cofactors and vitamins

Biotin (vitamin H or vitamin B7) is the essential cofactor of biotin-dependent carboxylases, such as pyruvate carboxylase and acetyl-CoA carboxylase. Mammals cannot synthesize biotin, while in bacteria, fungi, and plants it is synthesized from pimelate thioester through different pathways. In E. coli and many organisms, pimelate thioester is derived from malonyl-ACP. The pathway starts with the methylation to malonyl-ACP methyl ester, followed by the fatty acid chain elongation cycle to form pimeloyl-ACP methyl ester, which is then demethylated to form pimeloyl-ACP. Pimeloyl-ACP is converted to biotin through the final four steps in the biotin bicyclic ring assembly, which are conserved among biotin-producing organisms. In B. subtilis, biotin is derived from pimeloyl-ACP formed by oxidative cleavage of long-chain acyl-ACPs. Some bacteria synthesize biotin from pimeloyl-CoA derived from pimelate. Biotin is covalently attached to biotin-dependent carboxylase by biotin protein ligase, also known as holocarboxylase synthase in mammals, to form an active holocarboxylase. After degradation of the biotinylated carboxylase into biocytin, it is further degraded by biotinidase to release free biotin, which is recycled in holocarboxylase synthesis. Biotin is catabolized by beta-oxidation of the valeric acid side chain or oxidation of sulfur in the heterocyclic ring.
